AGORA2 Eubacterium biforme DSM 3989: Glutamate metabolism
Organism: Eubacterium biforme DSM 3989
7 reactions and 10 genes.

1. D-alanine transaminase (ALATA_D), EC 2.6.1.21
   2-Oxoglutarate + D-alanine <=> D-Glutamate + Pyruvate  (cytosol)
   Genes: 518637.5.peg.2299

2. glutamate racemase (GLUR), EC 5.1.1.3
   D-Glutamate <=> L-glutamate  (cytosol)
   Genes: 518637.5.60.peg

3. Glutamine Synthetase (GLNS), EC 6.3.1.2
   ATP + L-glutamate + Ammonium => ADP + L-glutamine + H+ + phosphate  (cytosol)
   Genes: 518637.5.1012_19.peg or 518637.5.1044_18.peg or 518637.5.1045_19.peg

4. L-Glutamate:NADP+ oxidoreductase (transaminating) (GLUOX), EC 1.4.1.13
   2 L-glutamate + NADP+ <=> 2-Oxoglutarate + L-glutamine + H+ + NADPH  (cytosol)
   Genes: 518637.5.peg.1047 and 518637.5.peg.1048

5. glutamate dehydrogenase (NADP) (GLUDy), EC 1.4.1.4
   L-glutamate + H2O + NADP+ <=> 2-Oxoglutarate + H+ + NADPH + Ammonium  (cytosol)
   Genes: 518637.5.79_8.peg

6. glutamate synthase (NADH2) (GLUSx), EC 1.4.1.13
   2-Oxoglutarate + L-glutamine + H+ + NADH => 2 L-glutamate + NAD+  (cytosol)
   Genes: 518637.5.1047_1.peg or 518637.5.1048_2.peg

7. glutamate synthase (NADPH) (GLUSy), EC 1.4.1.13
   2-Oxoglutarate + L-glutamine + H+ + NADPH => 2 L-glutamate + NADP+  (cytosol)
   Genes: 518637.5.peg.1047 and 518637.5.peg.1048